Organism: Punica granatum
Source: MapMan bin assignment (PLAZA 5.0)

Genes assigned to this bin (1):
- PGR042G3759

MapMan bin: Protein homeostasis > ubiquitin-proteasome system > ubiquitin-fold protein conjugation > Cullin-based ubiquitylation complexes > CUL4-DDB1 E3 ubiquitin ligase complexes > substrate adaptor activities > substrate adaptor (ASG2)
Identifier: 19.2.2.8.3.4.3
Parent bin: Protein homeostasis > ubiquitin-proteasome system > ubiquitin-fold protein conjugation > Cullin-based ubiquitylation complexes > CUL4-DDB1 E3 ubiquitin ligase complexes > substrate adaptor activities
